Organism: Mergibacter septicus. Proteins placed by automatic annotation (unreviewed entries).

Sub-pathway: L-serine from 3-phospho-D-glycerate
Step 1 of 3: phosphoglycerate dehydrogenase (EC 1.1.1.95); 2-oxoglutarate reductase (EC 1.1.1.399). Genes: CEP48_03885 (A0A8E3MCM1)
  (2R)-3-phosphoglycerate + NAD(+) = 3-phosphooxypyruvate + NADH + H(+) [RHEA:12641]
  (R)-2-hydroxyglutarate + NAD(+) = 2-oxoglutarate + NADH + H(+) [RHEA:49612]
Step 2 of 3: phosphoserine transaminase (EC 2.6.1.52). Genes: serC (CEP48_06980, A0A8D4LMK9)
  O-phospho-L-serine + 2-oxoglutarate = 3-phosphooxypyruvate + L-glutamate [RHEA:14329]
  4-(phosphooxy)-L-threonine + 2-oxoglutarate = (R)-3-hydroxy-2-oxo-4-phosphooxybutanoate + L-glutamate [RHEA:16573]
Step 3 of 3: phosphoserine phosphatase (EC 3.1.3.3). Genes: serB (CEP48_06290, A0A8E3S910)
  O-phospho-D-serine + H2O = D-serine + phosphate [RHEA:24873]
  O-phospho-L-serine + H2O = L-serine + phosphate [RHEA:21208]

Pathway: L-serine biosynthesis (amino-acid biosynthesis) in Mergibacter septicus.
